Vesicle trafficking > exocytic trafficking > Exocyst complex > component SEC8
Ananas comosus, MapMan bin assignment (PLAZA 5.0)

Identifier: 22.5.1.5
Parent bin: Vesicle trafficking > exocytic trafficking > Exocyst complex

Genes assigned to this bin (1):
- Aco011540
